MapMan bin: DNA damage response > DNA damage sensing and signalling > DNA damage checkpoint activation > ATR-ATRIP DNA damage sensor complex > kinase co-activator component ATRIP
Species: Oryza sativa ssp. japonica
Database: MapMan bin assignment (PLAZA 5.0)
Identifier: 14.1.3.1.2
Parent bin: DNA damage response > DNA damage sensing and signalling > DNA damage checkpoint activation > ATR-ATRIP DNA damage sensor complex

Genes assigned to this bin (1):
- LOC4328174 (protein SENSITIVE TO UV 2)
